A KEGG organism pathway
Organism: Chlamydia pneumoniae TW-183 (Prokaryotes > Bacteria > Chlamydiota > Chlamydia)
Derived from the reference map by orthology, which does not show that the pathway is active here.

## Genes
  CpB0081: DNA-directed RNA polymerase beta chain [K03043; EC 2.7.7.6]
  CpB0082: RNA polymerase beta [K03046; EC 2.7.7.6]
  CpB0652: DNA-directed RNA polymerase alpha chain [K03040; EC 2.7.7.6]

Name of this pathway: RNA polymerase - Chlamydia pneumoniae TW-183
KEGG pathway cpt03020
Class: Genetic Information Processing > Transcription
